L-kynurenine degradation in Streptomyces pratensis ATCC 33331

Class: Amino-acid degradation. Proteins placed by automatic annotation (unreviewed entries).

Sub-pathway: L-alanine and anthranilate from L-kynurenine
Step 1 of 1: kynureninase (EC 3.7.1.3). Genes: kynU (Sfla_3355, A0A8D3WLU1)
  3-hydroxy-L-kynurenine + H2O = 3-hydroxyanthranilate + L-alanine + H(+) [RHEA:25143]
  L-kynurenine + H2O = anthranilate + L-alanine + H(+) [RHEA:16813]
